# Protein translocation > peroxisome > importomer translocation system > receptor polyubiquitination system > component Pex2

Organism: Asparagus officinalis
Source: MapMan bin assignment (PLAZA 5.0)

Genes assigned to this bin (1):
- evm.TU.AsparagusV1_05.1906.V1.1

Identifier: 23.4.1.4.1
Parent bin: Protein translocation > peroxisome > importomer translocation system > receptor polyubiquitination system
